PlantSEED subsystem: Xylose utilization

Organism: Citrus clementina. PlantSEED functional roles with their genes and reactions; genes were assigned by protein similarity to curated Arabidopsis enzymes.

Xylose isomerase (EC 5.3.1.5)
  genes: Ciclev10008154m
  alpha-D-Xylose <=> D-Lyxulose
  beta-D-Xylose <=> D-Lyxulose
Xylulose kinase (EC 2.7.1.17)
  genes: Ciclev10000739m, Ciclev10028302m
  ATP + D-Lyxulose <=> ADP + H+ + D-Xylulose5-phosphate

Class: Carbohydrates

MetaCyc pathways covered: D-xylose degradation I